# Protein biosynthesis > ribosome biogenesis > large ribosomal subunit (LSU) > LSU proteome > component RPL35

Organism: Populus trichocarpa
Source: MapMan bin assignment (PLAZA 5.0)

Genes assigned to this bin (4):
- Potri.006G214200
- LOC7458614 (60S ribosomal protein L35)
- LOC7469794 (60S ribosomal protein L35)
- LOC7491950 (60S ribosomal protein L35)

Identifier: 17.1.2.1.35
Parent bin: Protein biosynthesis > ribosome biogenesis > large ribosomal subunit (LSU) > LSU proteome
